Coenzyme metabolism > iron-sulfur cluster assembly machineries > cytosolic CIA system
Ostreococcus lucimarinus, MapMan bin assignment (Mercator4 X4, Ensembl Plants 39)

Identifier: 7.11.3
Parent bin: Coenzyme metabolism > iron-sulfur cluster assembly machineries
Child terms with annotated genes: Coenzyme metabolism > iron-sulfur cluster assembly machineries > cytosolic CIA system > assembly phase (3); Coenzyme metabolism > iron-sulfur cluster assembly machineries > cytosolic CIA system > transfer phase (4)

Coenzyme metabolism > iron-sulfur cluster assembly machineries > cytosolic CIA system > assembly phase (3):
- OSTLU_29219 (predicted protein)
- OSTLU_40283 (predicted protein)
- OSTLU_40400 (predicted protein)

Coenzyme metabolism > iron-sulfur cluster assembly machineries > cytosolic CIA system > transfer phase (4):
- OSTLU_8524 (predicted protein)
- OSTLU_33837 (predicted protein)
- OSTLU_43665 (hypothetical protein)
- OSTLU_94122 (hypothetical protein)
